L-asparagine degradation I

Organism: Prunus persica
Source: PpersicaCyc enzyme list, placed on PMN pathways by enzyme name (computationally predicted pathway/genome database)

Reactions in order:
1. L-asparagine + H2O => L-aspartate + ammonium (EC 3.5.1.38, 3.5.1.1; ASPARAGHYD-RXN; location: periplasm (sensu Gram-negative Bacteria), cytosol)
   enzyme: L-asparaginase, encoded by Prupe.2G273700, Prupe.8G034000
   enzyme: asparaginase, encoded by Prupe.6G137600, Prupe.5G209200, Prupe.2G162500, Prupe.1G430400, Prupe.7G100200

Genes (7): Prupe.2G273700, Prupe.6G137600, Prupe.5G209200, Prupe.2G162500, Prupe.1G430400, Prupe.7G100200, Prupe.8G034000

Identifier: ASPARAGINE-DEG1-PWY
Pathway class: L-asparagine Degradation
Evidence in the reference record: experimental

Summary (from the reference record of this pathway):
Asparagine is the first amino acid discovered in plants. It is the major nitrogen transport and storage compound. In plants, asparagine is further metabolized in two routes, via asparaginase (see asparagine degradation I) or asparagine aminotransferase (see asparagine degradation II). Studies in pea suggested that the predominant route differs in different tissues. The asparaginase pathway predominates in seeds, whereas the aminotransferase pathway predominates in leaves. In the asparaginase pathway, as depicted here, asparagine is deaminated to release aspartate and ammonia. The liberated ammonia is reassimilated and utilized in synthesis of all nitrogen-containing-compounds of the cell and in particular the amino acids. In plants, there is no evidence that the other product aspartate is further metabolized to phosphoenolpyruvate as depicted in the MetaCyc human pathway (asparagine degradation I).
